EMBL GEMs Collinsella bouchesdurhonensis Marseille P3296: genome-scale metabolic model of Collinsella bouchesdurhonensis Marseille P3296
Built automatically with CarveMe from the RefSeq genome (Machado et al. 2018, PMID 30192979).

The model has 1031 reactions, 806 metabolites and 418 genes. Metabolites by compartment: cytosol 612, extracellular space 99, periplasm 95.
The model file names no subsystems; reactions are grouped by the subsystem or pathway that their identifiers have in BiGG, VMH, KEGG or MetaCyc, so a group may be only a fragment of its pathway.

Subsystems (reactions, genes):
- Glycerophospholipid metabolism: 106, 13
- Exchange and demand reactions: 100, 0
- Cell Envelope Biosynthesis: 95, 29
- Cofactor and Prosthetic Group Biosynthesis: 77, 53
- Nucleotide Salvage Pathway: 74, 33
- Transport, Inner Membrane: 68, 15
- Alternate Carbon Metabolism: 58, 45
- Transport: 53, 40
- Membrane Lipid Metabolism: 33, 7
- Transport, extracellular: 27, 10
- Inorganic Ion Transport and Metabolism: 25, 9
- Purine and Pyrimidine Biosynthesis: 23, 20
- Transport, Outer Membrane Porin: 19, 1
- Glycolysis / Gluconeogenesis: 19, 28
- Arginine and proline metabolism: 17, 14
- Valine, leucine, and isoleucine metabolism: 15, 10
- Methionine Metabolism: 14, 10
- Reactions with no subsystem: 12, 11
- Threonine and Lysine Metabolism: 12, 12
- Tyrosine, Tryptophan, and Phenylalanine Metabolism: 12, 14
- Histidine metabolism: 10, 9
- Pyruvate metabolism: 9, 15
- Amino acids and related molecules: 8, 6
- Pentose phosphate pathway: 8, 9
- Folate Metabolism: 8, 8
- 4 hydroxyphenylacetate catabolism: 7, 3
- Glycine and Serine Metabolism: 7, 11
- Citric Acid Cycle: 6, 3
- Cysteine Metabolism: 6, 6
- Alanine and Aspartate Metabolism: 5, 8
- Methylglyoxal Metabolism: 5, 5
- Carbohydrates and related molecules: 5, 2
- Vitamins and Cofactor Biosynthesis: 5, 3
- Glutamate metabolism: 4, 4
- Anaplerotic Reactions: 4, 5
- Lysine biosynthesis: 3, 2
- Pyrimidine metabolism: 3, 2
- Transport, Outer Membrane: 3, 1
- Energy Metabolism: 3, 4
- NAD Metabolism: 3, 3
- Aromatic Acid Breakdown: 2, 3
- Tyrosine metabolism: 2, 0
- Nucleotide Metabolism: 2, 2
- Sulfur metabolism: 2, 0
- ATP-driven transport: 2, 8
- Aromatic Compound degradation: 2, 0
- Oxidative Phosphorylation: 2, 2
- Nitrogen metabolism: 2, 1
- Purine metabolism: 2, 1
- Folate biosynthesis: 2, 1
- Polyprenyl Metabolism: 2, 1
- Fatty Acid Metabolism: 2, 0
- Fructose and mannose metabolism: 2, 3
- Galactose metabolism: 2, 0
- Glycine, serine, alanine, and threonine metabolism: 2, 2
- Central Metabolism: 2, 3
- Biomass and maintenance functions: 2, 3
- Amino Acid Metabolism: 2, 4
- Respiration: 2, 1
- Aminosugars metabolism: 1, 0
- Nucleotides: 1, 1
- IMP Biosynthesis: 1, 1
- Glycerolipid metabolism: 1, 2
- 1 2 Propanediol Catabolism: 1, 1
- Glycine, serine and threonine metabolism: 1, 0
- Other Amino Acid Metabolism: 1, 2
- Phosphate and sulfur: 1, 0
- Membrane bioenergetics: 1, 1
- Putative Transporters: 1, 0
- Glyoxylate Metabolism: 1, 1
- Butanoate metabolism: 1, 0
- Citrate cycle (TCA cycle): 1, 1
- Photosynthesis: 1, 1
- TCA cycle: 1, 3
- Nucleotides and nucleic acids: 1, 1
- Secondary transporters: 1, 0
- Oxidoreduction of electron transfer metabolites: 1, 0
- Sulfur Cysteine and methionine metabolism: 1, 0
- Cofactor and Prosthetic Group Metabolism: 1, 0
- Thiamine metabolism: 1, 0
- Tryptophan metabolism: 1, 2

Biomass reaction Biomass reaction: 0.000215957 10-Formyltetrahydrofolate + 0.497466 L-Alanine + 0.000215957 S-Adenosyl-L-methionine + 0.286451 L-Arginine + 0.233442 L-Asparagine + 0.233442 L-Aspartate + 52.4155 ATP + 0.00504062 Calcium + 0.00504062 Chloride + 0.000557809 Coenzyme A + 9.68419e-05 Co2+ + 0.129292 CTP + 0.000686609 Cu2+ + 0.0886878 L-Cysteine + 0.0253397 DATP + 0.0261638 DCTP + 0.0261638 DGTP + 0.0253397 DTTP + 0.000215957 Flavin adenine dinucleotide oxidized + 0.00650293 Fe2+ + 0.00756142 Fe3+ + 0.254849 L-Glutamine + 0.254849 L-Glutamate + 0.59329 Glycine + 0.208303 GTP + 47.0666 H2O + 0.0917461 L-Histidine + 0.281354 L-Isoleucine + 0.189029 Potassium + 0.436303 L-Leucine + 0.332324 L-Lysine + 0.148832 L-Methionine + 0.00840103 Magnesium + 0.000215957 5,10-Methylenetetrahydrofolate + 0.000669178 Mn2+ + 9.68419e-05 Menaquinol 8 + 0.00177318 Nicotinamide adenine dinucleotide + 0.000432883 Nicotinamide adenine dinucleotide phosphate + 0.179414 L-Phenylalanine + 0.214074 L-Proline + 0.000215957 Pyridoxal 5'-phosphate + 0.000215957 Riboflavin + 0.208977 L-Serine + 0.004201 Sulfate + 0.000215957 5,6,7,8-Tetrahydrofolate + 0.000215957 Thiamine diphosphate + 0.245675 L-Threonine + 0.0550478 L-Tryptophan + 0.133541 L-Tyrosine + 0.0968419 Undecaprenyl-diphospho-N-acetylmuramoyl-(N-acetylglucosamine)-L-ala-D-glu-meso-2,6-diaminopimeloyl-D-ala-D-ala + 0.139553 UTP + 0.409798 L-Valine + 0.000330231 Zinc => 52.2462 ADP + 52.2462 H+ + 52.242 Phosphate + 0.749462 Diphosphate